EMBL GEMs Brachymonas chironomi DSM 19884: Glycine, serine, alanine, and threonine metabolism
Organism: Brachymonas chironomi DSM 19884
3 reactions and 2 genes.
The model file names no subsystems; reactions are grouped by the subsystem or pathway that their identifiers have in BiGG, VMH, KEGG or MetaCyc, so a group may be only a fragment of its pathway.

1. HSDx, EC 1.1.1.3
   L-Homoserine + Nicotinamide adenine dinucleotide ⇌ L-Aspartate 4-semialdehyde + H+ + Nicotinamide adenine dinucleotide - reduced  (cytosol)
   Genes: WP_018714102.1

2. L-allo-Threonine Aldolase, EC 4.1.2.5
   L-Allo-threonine → Acetaldehyde + Glycine  (cytosol)
   Genes: WP_018715027.1

3. Threonine aldolase, EC 4.1.2.5
   L-Threonine → Acetaldehyde + Glycine  (cytosol)
   Genes: WP_018715027.1

Genes: WP_018714102.1, WP_018715027.1